Carbohydrate metabolism > sucrose metabolism > degradation > invertase activities > acid beta-fructofuranosidase (VIN)
Petunia axillaris, MapMan bin assignment (PLAZA 5.0)

Identifier: 3.1.4.1.2
Parent bin: Carbohydrate metabolism > sucrose metabolism > degradation > invertase activities

Genes assigned to this bin (3):
- Peaxi162Scf00002g00818
- Peaxi162Scf00023g00112
- Peaxi162Scf00241g00420
